Pyrimidine metabolism - Limosilactobacillus panis
KEGG pathway lpas00240
Organism: Limosilactobacillus panis (Prokaryotes > Bacteria > Bacilli > Limosilactobacillus)
Derived from the reference map by orthology, which does not show that the pathway is active here.
Class: Metabolism > Nucleotide metabolism

Pyrimidine deoxyribonucleotide biosynthesis, UDP => dTTP (module M00938, complete in this genome)
Step 1: UDP => dUDP. dUDP + Thioredoxin disulfide + H2O <=> Thioredoxin + UDP (R02018, EC 1.17.4.1). Catalysed by ribonucleoside-diphosphate reductase alpha chain: nrdE (KZE55_02540); ribonucleoside-diphosphate reductase beta chain: nrdF (KZE55_02535).
Step 2: dUDP <=> dUTP. ATP + dUDP <=> ADP + dUTP (R02331, EC 2.7.4.6). Catalysed by nucleoside-diphosphate kinase: ndk (KZE55_01695).
Step 3: dUTP => dUMP. dUTP + H2O <=> dUMP + Diphosphate (R02100, EC 3.6.1.23). Catalysed by dUTP diphosphatase: KZE55_02385.
Step 4: dUMP => dTMP. dUMP + 5,10-Methylenetetrahydrofolate <=> Dihydrofolate + dTMP (R02101, EC 2.1.1.45). Catalysed by thymidylate synthase: KZE55_05100.
Step 5: dTMP => dTDP. ATP + dTMP <=> ADP + dTDP (R02094, EC 2.7.4.9). Catalysed by dTMP kinase: tmk (KZE55_02580).
Step 6: dTDP <=> dTTP. ATP + dTDP <=> ADP + dTTP (R02093, EC 2.7.4.6). Catalysed by nucleoside-diphosphate kinase: ndk.

Pyrimidine ribonucleotide biosynthesis, UMP => UDP/UTP,CDP/CTP (module M00052, complete in this genome)
Step 1: UMP <=> UDP. ATP + UMP <=> ADP + UDP (R00158, EC 2.7.4.22). Catalysed by uridylate kinase: pyrH (KZE55_04420).
Step 2: UDP <=> UTP. ATP + UDP <=> ADP + UTP (R00156, EC 2.7.4.6). Catalysed by nucleoside-diphosphate kinase: ndk.
Step 3: UTP => CTP. ATP + UTP + Ammonia <=> ADP + Orthophosphate + CTP (R00571, EC 6.3.4.2). Catalysed by CTP synthase: KZE55_01930. Alternatively: ATP + UTP + L-Glutamine + H2O <=> ADP + Orthophosphate + CTP + L-Glutamate (R00573, EC 6.3.4.2). Catalysed by CTP synthase: KZE55_01930.
Step 4: CTP <=> CDP. ATP + CDP <=> ADP + CTP (R00570, EC 2.7.4.6). Catalysed by nucleoside-diphosphate kinase: ndk.

Deoxyribonucleotide biosynthesis, ADP/GDP/CDP/UDP => dATP/dGTP/dCTP/dUTP (module M00053, complete in this genome)
Step 1: ADP => dADP. dADP + Thioredoxin disulfide + H2O <=> Thioredoxin + ADP (R02017, EC 1.17.4.1). Catalysed by ribonucleoside-diphosphate reductase alpha chain: nrdE; ribonucleoside-diphosphate reductase beta chain: nrdF.
Step 2: dADP => dATP. ATP + dADP <=> ADP + dATP (R01137, EC 2.7.4.6). Catalysed by nucleoside-diphosphate kinase: ndk.
Step 3: New starting compound: GDP => dGDP. dGDP + Thioredoxin disulfide + H2O <=> GDP + Thioredoxin (R02019, EC 1.17.4.1). Catalysed by ribonucleoside-diphosphate reductase alpha chain: nrdE; ribonucleoside-diphosphate reductase beta chain: nrdF.
Step 4: dGDP => dGTP. ATP + dGDP <=> ADP + dGTP (R01857, EC 2.7.4.6). Catalysed by nucleoside-diphosphate kinase: ndk.
Step 5: New starting compound: CDP => dCDP. dCDP + Thioredoxin disulfide + H2O <=> Thioredoxin + CDP (R02024, EC 1.17.4.1). Catalysed by ribonucleoside-diphosphate reductase alpha chain: nrdE; ribonucleoside-diphosphate reductase beta chain: nrdF.
Step 6: dCDP <=> dCTP. ATP + dCDP <=> ADP + dCTP (R02326, EC 2.7.4.6). Catalysed by nucleoside-diphosphate kinase: ndk.
Step 7: New starting compound: UDP => dUDP. Reaction R02018 (nrdE, nrdF), as in step 1 of module M00938.
Step 8: dUDP <=> dUTP. Reaction R02331 (ndk), as in step 2 of module M00938.

De novo pyrimidine biosynthesis, glutamine (+ PRPP) => UMP (module M00051, partly present)
Step 1: L-Glutamine => Carbamoyl phosphate. 2 ATP + L-Glutamine + HCO3- + H2O <=> 2 ADP + Orthophosphate + L-Glutamate + Carbamoyl phosphate (R00575, EC 6.3.5.5). Catalysed by carbamoyl-phosphate synthase large subunit: KZE55_05805, carB (KZE55_06030); carbamoyl-phosphate synthase small subunit: KZE55_05810, carA (KZE55_06035).
Step 2: Carbamoyl phosphate => N-Carbamoyl-L-aspartate. Carbamoyl phosphate + L-Aspartate <=> Orthophosphate + N-Carbamoyl-L-aspartate (R01397, EC 2.1.3.2). Catalysed by aspartate carbamoyltransferase catalytic subunit: KZE55_06045.
Step 3: N-Carbamoyl-L-aspartate <=> (S)-Dihydroorotate. (S)-Dihydroorotate + H2O <=> N-Carbamoyl-L-aspartate (R01993, EC 3.5.2.3). Catalysed by dihydroorotase: KZE55_06040.
Step 4: (S)-Dihydroorotate <=> Orotate. (S)-Dihydroorotate + NAD+ <=> Orotate + H+ + NADH (R01869, EC 1.3.1.14). Catalysed by dihydroorotate dehydrogenase (NAD+) catalytic subunit: KZE55_00885.
Step 5: Orotate + 5-Phospho-alpha-D-ribose 1-diphosphate <=> Orotidine 5'-phosphate. Orotidine 5'-phosphate + Diphosphate <=> Orotate + 5-Phospho-alpha-D-ribose 1-diphosphate (R01870, EC 2.4.2.10). Catalysed by orotate phosphoribosyltransferase: pyrE (KZE55_00895).
Step 6: Orotidine 5'-phosphate => UMP. Orotidine 5'-phosphate <=> UMP + CO2 (R00965, EC 4.1.1.23). Catalysed by orotidine-5'-phosphate decarboxylase: pyrF (KZE55_00890).

Further reactions
- Uracil <=> 5,6-Dihydrouracil. 5,6-Dihydrouracil + NAD+ <=> Uracil + NADH + H+ (R00977, EC 1.3.1.1). Catalysed by dihydropyrimidine dehydrogenase (NAD+) subunit PreT: KZE55_08500; dihydropyrimidine dehydrogenase (NAD+) subunit PreA: preA (KZE55_08495).
- Thymine <=> (R)-5,6-Dihydrothymine. (R)-5,6-Dihydrothymine + NAD+ <=> Thymine + NADH + H+ (R11026, EC 1.3.1.1). Catalysed by dihydropyrimidine dehydrogenase (NAD+) subunit PreT: KZE55_08500; dihydropyrimidine dehydrogenase (NAD+) subunit PreA: preA.
- Uracil => UMP. UMP + Diphosphate <=> Uracil + 5-Phospho-alpha-D-ribose 1-diphosphate (R00966, EC 2.4.2.9). Catalysed by uracil phosphoribosyltransferase: upp (KZE55_03330); pyrimidine operon attenuation protein / uracil phosphoribosyltransferase: pyrR (KZE55_06050), pyrR (KZE55_00695).
- Uridine => UMP. ATP + Uridine <=> ADP + UMP (R00964, EC 2.7.1.48). Catalysed by uridine kinase: udk (KZE55_06655).
- Uridine => UMP. UTP + Uridine <=> UDP + UMP (R00967). Catalysed by uridine kinase: udk.
- Uridine => UMP. GTP + Uridine <=> GDP + UMP (R00968, EC 2.7.1.48). Catalysed by uridine kinase: udk.
- Uridine => UMP. ITP + Uridine <=> IDP + UMP (R00970). Catalysed by uridine kinase: udk.
- Uridine => UMP. dGTP + Uridine <=> dGDP + UMP (R01880). Catalysed by uridine kinase: udk.
- Uridine => UMP. dTTP + Uridine <=> dTDP + UMP (R02097). Catalysed by uridine kinase: udk.
- Uridine => UMP. dCTP + Uridine <=> dCDP + UMP (R02327). Catalysed by uridine kinase: udk.
- Uridine => UMP. dUTP + Uridine <=> dUDP + UMP (R02332). Catalysed by uridine kinase: udk.
- dUMP => dUDP. ATP + dUMP <=> ADP + dUDP (R02098, EC 2.7.4.9). Catalysed by dTMP kinase: tmk.
- Deoxyuridine => dUMP. ATP + Deoxyuridine <=> ADP + dUMP (R02099, EC 2.7.1.21). Catalysed by thymidine kinase: KZE55_03310, KZE55_09225.
- Thymidine => dTMP. ATP + Thymidine <=> ADP + dTMP (R01567, EC 2.7.1.21). Catalysed by thymidine kinase: KZE55_03310, KZE55_09225.
- UTP => dUTP. UTP + Formate <=> dUTP + CO2 + H2O (R11635, EC 1.1.98.6). Catalysed by ribonucleoside-triphosphate reductase (formate): nrdD (KZE55_07095).
- Cytidine => CMP. ATP + Cytidine <=> ADP + CMP (R00513, EC 2.7.1.48). Catalysed by uridine kinase: udk.
- Cytidine => CMP. UTP + Cytidine <=> UDP + CMP (R00516). Catalysed by uridine kinase: udk.
- CMP <=> CDP. ATP + CMP <=> ADP + CDP (R00512, EC 2.7.4.25). Catalysed by CMP/dCMP kinase: cmk (KZE55_05050).
- dCMP => dUMP. dCMP + H2O <=> dUMP + Ammonia (R01663, EC 3.5.4.12). Catalysed by dCMP deaminase: KZE55_04265.
- dCMP <=> dCDP. ATP + dCMP <=> ADP + dCDP (R01665, EC 2.7.4.25). Catalysed by CMP/dCMP kinase: cmk.
- 2'-Deoxy-5-hydroxymethylcytidine-5'-diphosphate => 2'-Deoxy-5-hydroxymethylcytidine-5'-triphosphate. 2'-Deoxy-5-hydroxymethylcytidine-5'-diphosphate + ATP <=> 2'-Deoxy-5-hydroxymethylcytidine-5'-triphosphate + ADP (R00139, EC 2.7.4.6). Catalysed by nucleoside-diphosphate kinase: ndk.
- Cytidine => CMP. GTP + Cytidine <=> GDP + CMP (R00517, EC 2.7.1.48). Catalysed by uridine kinase: udk.
- Cytidine => CMP. dATP + Cytidine <=> dADP + CMP (R01548). Catalysed by uridine kinase: udk.
- Cytidine => CMP. dGTP + Cytidine <=> dGDP + CMP (R02091). Catalysed by uridine kinase: udk.
- Cytidine => CMP. dCTP + Cytidine <=> dCDP + CMP (R02371). Catalysed by uridine kinase: udk.
- Cytidine => CMP. dUTP + Cytidine <=> dUDP + CMP (R02372). Catalysed by uridine kinase: udk.
- CTP => dCTP. CTP + Formate <=> dCTP + CO2 + H2O (R11636, EC 1.1.98.6). Catalysed by ribonucleoside-triphosphate reductase (formate): nrdD.
- P1,P4-Bis(5'-uridyl) tetraphosphate => UTP. P1,P4-Bis(5'-uridyl) tetraphosphate + H2O <=> UTP + UMP (R00969, EC 3.6.1.17). Catalysed by bis(5'-nucleosidyl)-tetraphosphatase: KZE55_08665.

Modules complete in this genome
- Pyrimidine ribonucleotide biosynthesis, UMP => UDP/UTP,CDP/CTP (M00052)
- Deoxyribonucleotide biosynthesis, ADP/GDP/CDP/UDP => dATP/dGTP/dCTP/dUTP (M00053)
- Pyrimidine deoxyribonucleotide biosynthesis, UDP => dTTP (M00938)
